Organism: Nocardioides albus. Proteins placed by automatic annotation (unreviewed entries).

Sub-pathway: GMP from XMP (L-Gln route)
Step 1 of 1: GMP synthase (glutamine-hydrolyzing) (EC 6.3.5.2). Genes: guaA (FHS12_000352, A0A7W5F6T9)
  XMP + L-glutamine + ATP + H2O = GMP + L-glutamate + AMP + diphosphate + 2 H(+) [RHEA:11680]

Pathway: GMP biosynthesis (purine metabolism) in Nocardioides albus.
